Pentose phosphate pathway in Thermoanaerobaculum aquaticum

Class: Carbohydrate degradation. Proteins placed by automatic annotation (unreviewed entries).

Sub-pathway: D-glyceraldehyde 3-phosphate and beta-D-fructose 6-phosphate from D-ribose 5-phosphate and D-xylulose 5-phosphate (non-oxidative stage)
Step 2 of 3: transaldolase (EC 2.2.1.2). Genes: tal (EG19_03515, A0A062Y3C5)
  D-sedoheptulose 7-phosphate + D-glyceraldehyde 3-phosphate = D-erythrose 4-phosphate + beta-D-fructose 6-phosphate [RHEA:17053]
